DTTP biosynthesis in Nocardia gamkensis

Class: Pyrimidine metabolism. Proteins placed by automatic annotation (unreviewed entries).

Member: thymidylate synthase (EC 2.1.1.45). Genes: thyA (HGB38_05065, A0A7X6L0H8)
  dUMP + (6R)-5,10-methylene-5,6,7,8-tetrahydrofolate = 7,8-dihydrofolate + dTMP [RHEA:12104]
